Prephenate biosynthesis in Amycolatopsis acidiphila

Class: Metabolic intermediate biosynthesis. Proteins placed by automatic annotation (unreviewed entries).

Other members. Genes: aroQ (FNH06_16510, A0A558ABD9), aroQ (FNH06_11545, A0A558AFD3)
